A KEGG organism pathway
Organism: Candidatus Sumerlaea chitinivorans (Prokaryotes > Bacteria > Bacteria incertae sedis > Sumerlaea)
The steps and any description are KEGG's general ones. This genome's genes are matched to them by orthology.

## Reaction sequence 1
1. D-Glucose 1-phosphate => dTDP-glucose. dTTP + D-Glucose 1-phosphate <=> Diphosphate + dTDP-glucose (R02328, EC 2.7.7.24). Catalysed by glucose-1-phosphate thymidylyltransferase: BRCON_0819, BRCON_1969.
2. dTDP-glucose => dTDP-4-oxo-6-deoxy-D-glucose. dTDP-glucose <=> dTDP-4-oxo-6-deoxy-D-glucose + H2O (R06513, EC 4.2.1.46). Catalysed by dTDP-glucose 4,6-dehydratase: BRCON_1262, BRCON_1930.
3. dTDP-4-oxo-6-deoxy-D-glucose <=> dTDP-4-dehydro-beta-L-rhamnose (R06514, EC 5.1.3.13). Catalysed by dTDP-4-dehydrorhamnose 3,5-epimerase: BRCON_1351.
4. dTDP-4-dehydro-beta-L-rhamnose => dTDP-L-rhamnose. dTDP-L-rhamnose + NADP+ <=> dTDP-4-dehydro-beta-L-rhamnose + NADPH + H+ (R02777, EC 1.1.1.133). Catalysed by dTDP-4-dehydrorhamnose reductase: BRCON_0802, BRCON_2423.

## Further reactions
- dTDP-6-deoxy-beta-L-talose <=> dTDP-L-rhamnose (R10279, EC 5.1.3.25). Catalysed by dTDP-L-rhamnose 4-epimerase: BRCON_1375.

## Compounds on the reference map, across all species
D-Glucose 1-phosphate; dTDP-4-dehydro-beta-L-rhamnose; dTDP-glucose; dTDP-6-deoxy-beta-L-talose; dTDP-L-rhamnose; dTDP-4-amino-4,6-dideoxy-D-glucose; dTDP-D-glucuronate; dTDP-3,4-dioxo-2,6-dideoxy-D-glucose; dTDP-D-fucose; dTDP-4-dimethylamino-4,6-dideoxy-5-C-methyl-D-allose; dTDP-4-oxo-5-C-methyl-L-rhamnose; dTDP-4-amino-4,6-dideoxy-5-C-methyl-D-allose; dTDP-4-oxo-6-deoxy-D-glucose; dTDP-3-oxo-6-deoxy-D-glucose; dTDP-3-oxo-4,6-dideoxy-D-glucose; dTDP-3-amino-3,4,6-trideoxy-D-glucose; dTDP-D-desosamine; dTDP-6-deoxy-D-allose; dTDP-3-methyl-4-oxo-2,6-dideoxy-L-allose; dTDP-L-mycarose; Maltol; dTDP-L-megosamine; dTDP-L-olivose; dTDP-L-oleandrose; dTDP-4-oxo-2,6-dideoxy-D-glucose; dTDP-3-amino-3,6-dideoxy-D-glucose; dTDP-4-oxo-6-deoxy-D-allose; dTDP-4-oxo-2,6-dideoxy-L-mannose; dTDP-4-oxo-2,6-dideoxy-D-allose; dTDP-D-mycaminose; dTDP-3-amino-2,3,6-trideoxy-4-keto-D-glucose; dTDP-5-dimethyl-L-lyxose; dTDP-3-oxo-2,6-dideoxy-D-glucose; dTDP-2,6-dideoxy-D-kanosamine; dTDP-D-angolosamine; dTDP-4-oxo-2,3,6-trideoxy-D-glucose; dTDP-4-amino-2,3,4,6-tetradeoxy-D-glucose; dTDP-D-forosamine; dTDP-3-methyl-4-oxo-2,6-dideoxy-D-glucose; dTDP-3-amino-3,6-dideoxy-alpha-D-galactopyranose; dTDP-3-dimethylamino-3,6-dideoxy-alpha-D-galactopyranose; dTDP-3-dehydro-6-deoxy-alpha-D-galactopyranose; dTDP-3-acetamido-3,6-dideoxy-alpha-D-galactopyranose; dTDP-alpha-D-fucofuranose; dTDP-3-O-methyl-4-oxo-2,6-dideoxy-L-mannose; dTDP-3-N,N-dimethylamino-2,3,6-trideoxy-4-keto-D-glucose; dTDP-3-N,N-dimethylamino-4-oxo-2,3,6-trideoxy-L-allose; dTDP-4-hydroxyamino-4,6-dideoxy-alpha-D-glucose; dTDP-4-deoxy-4-thio-alpha-D-digitoxose; dTDP-3-O-methyl-beta-L-rhamnose; dTDP-4-oxo-alpha-D-xylose; dTDP-4-oxo-2-deoxy-alpha-D-pentos-2-ene; dTDP-4-oxo-2-deoxy-beta-L-xylose; dTDP-4-amino-2,4-dideoxy-beta-L-xylose; dTDP-4-methylamino-2,4-dideoxy-beta-L-xylose; dTDP-4-ethylamino-3-O-methyl-2,4-dideoxy-L-threo-pentopyranose; dTDP-3-methyl-4-oxo-alpha-D-ribopyranose; dTDP-madurosamine

The pathway described above: Polyketide sugar unit biosynthesis - Candidatus Sumerlaea chitinivorans
KEGG pathway schv00523
Class: Metabolism > Metabolism of terpenoids and polyketides

## Modules complete in this genome
- dTDP-L-Rha biosynthesis, Glc-1P => dTDP-L-Rha (M00793)

## Related pathways
- Novobiocin biosynthesis; Amino sugar and nucleotide sugar metabolism; Streptomycin biosynthesis
